Glycosylphosphatidylinositol-anchor biosynthesis in Plantibacter flavus

Class: Glycolipid biosynthesis. Proteins placed by automatic annotation (unreviewed entries).

Other members. Genes: EDD42_1391 (A0A3N2C1G6)
